GMP biosynthesis in Glarea lozoyensis 74030

Class: Purine metabolism. Proteins placed by automatic annotation (unreviewed entries).

Sub-pathway: GMP from XMP (L-Gln route)
Step 1 of 1: GMP synthase (glutamine-hydrolyzing) (EC 6.3.5.2). Genes: M7I_5579 (H0ESA1)
  XMP + L-glutamine + ATP + H2O = GMP + L-glutamate + AMP + diphosphate + 2 H(+) [RHEA:11680]
